Organism: Legionella massiliensis. Proteins placed by automatic annotation (unreviewed entries).

Sub-pathway: protoheme from protoporphyrin-IX
Step 1 of 1: protoporphyrin ferrochelatase (EC 4.98.1.1); coproporphyrin ferrochelatase (EC 4.99.1.9). Genes: hemH (BN59_01783, A0A078KSU9)
  heme b + 2 H(+) = protoporphyrin IX + Fe(2+) [RHEA:22584]
  Fe-coproporphyrin III + 2 H(+) = coproporphyrin III + Fe(2+) [RHEA:49572]

Not placed at a step:
Other members. Genes: BN59_02224 (A0A078KU30)

Pathway: protoheme biosynthesis (porphyrin-containing compound metabolism) in Legionella massiliensis.
